Peaxi162Scf00536g00710 targets (part 1 of 2)
Petunia axillaris, PlantRegMap

Method: promoter scan with the factor's binding motif, no further support

Genes with the motif in their promoter (2529):
Peaxi162Scf00000g00252, Peaxi162Scf00000g00284, Peaxi162Scf00000g00397, Peaxi162Scf00000g00649, Peaxi162Scf00000g00752, Peaxi162Scf00000g02515, Peaxi162Scf00000g02517, Peaxi162Scf00000g06117, Peaxi162Scf00000g08420, Peaxi162Scf00001g00026, Peaxi162Scf00001g00042, Peaxi162Scf00001g00044, Peaxi162Scf00001g00123, Peaxi162Scf00001g00201, Peaxi162Scf00001g00452, Peaxi162Scf00001g00525, Peaxi162Scf00001g00571, Peaxi162Scf00001g00572, Peaxi162Scf00001g00582, Peaxi162Scf00001g00599, Peaxi162Scf00001g00606, Peaxi162Scf00001g01810, Peaxi162Scf00001g04022, Peaxi162Scf00001g04517, Peaxi162Scf00001g04617,
Peaxi162Scf00001g04911, Peaxi162Scf00001g34002, Peaxi162Scf00002g00097, Peaxi162Scf00002g00349, Peaxi162Scf00002g00374, Peaxi162Scf00002g00375, Peaxi162Scf00002g00419, Peaxi162Scf00002g00492, Peaxi162Scf00002g00815, Peaxi162Scf00002g01511, Peaxi162Scf00002g02718, Peaxi162Scf00002g05421, Peaxi162Scf00003g00115, Peaxi162Scf00003g00125, Peaxi162Scf00003g00239, Peaxi162Scf00003g00267, Peaxi162Scf00003g00415, Peaxi162Scf00003g00428, Peaxi162Scf00003g00461, Peaxi162Scf00003g00717, Peaxi162Scf00003g00813, Peaxi162Scf00003g01343, Peaxi162Scf00003g01526, Peaxi162Scf00003g01911, Peaxi162Scf00003g01938,
Peaxi162Scf00003g02026, Peaxi162Scf00003g02335, Peaxi162Scf00003g02427, Peaxi162Scf00003g02437, Peaxi162Scf00003g02445, Peaxi162Scf00003g02544, Peaxi162Scf00003g02635, Peaxi162Scf00003g03752, Peaxi162Scf00003g03831, Peaxi162Scf00003g03942, Peaxi162Scf00003g04832, Peaxi162Scf00003g04919, Peaxi162Scf00003g04929, Peaxi162Scf00003g05316, Peaxi162Scf00003g05358, Peaxi162Scf00003t00231, Peaxi162Scf00004g00010, Peaxi162Scf00004g00092, Peaxi162Scf00004g00237, Peaxi162Scf00004g00318, Peaxi162Scf00004g00431, Peaxi162Scf00004g01519, Peaxi162Scf00004g02221, Peaxi162Scf00004g02328, Peaxi162Scf00004g02629,
Peaxi162Scf00004g02916, Peaxi162Scf00005g00472, Peaxi162Scf00005g04417, Peaxi162Scf00005g04713, Peaxi162Scf00005g05110, Peaxi162Scf00005g05117, Peaxi162Scf00006g00525, Peaxi162Scf00006g00529, Peaxi162Scf00006g01310, Peaxi162Scf00006g01510, Peaxi162Scf00006g03619, Peaxi162Scf00006g04222, Peaxi162Scf00007g00023, Peaxi162Scf00007g00126, Peaxi162Scf00007g00129, Peaxi162Scf00007g00223, Peaxi162Scf00007g00287, Peaxi162Scf00007g00418, Peaxi162Scf00007g00638, Peaxi162Scf00007g00833, Peaxi162Scf00007g01310, Peaxi162Scf00007g01332, Peaxi162Scf00007g02010, Peaxi162Scf00007g02210, Peaxi162Scf00007g02858,
Peaxi162Scf00008g00075, Peaxi162Scf00008g00119, Peaxi162Scf00008g00143, Peaxi162Scf00008g00438, Peaxi162Scf00008g00818, Peaxi162Scf00008g01717, Peaxi162Scf00008g02313, Peaxi162Scf00008g03714, Peaxi162Scf00008g03911, Peaxi162Scf00008t00241, Peaxi162Scf00009g00074, Peaxi162Scf00009g00082, Peaxi162Scf00009g00195, Peaxi162Scf00009g00219, Peaxi162Scf00009g00521, Peaxi162Scf00009g00632, Peaxi162Scf00009g01815, Peaxi162Scf00009g01919, Peaxi162Scf00010g00079, Peaxi162Scf00010g00181, Peaxi162Scf00010g00344, Peaxi162Scf00010g00373, Peaxi162Scf00010g02712, Peaxi162Scf00011g00014, Peaxi162Scf00011g00029,
Peaxi162Scf00011g00031, Peaxi162Scf00011g00138, Peaxi162Scf00011g00188, Peaxi162Scf00011g00243, Peaxi162Scf00011g00271, Peaxi162Scf00011g00321, Peaxi162Scf00011g00357, Peaxi162Scf00011g00358, Peaxi162Scf00011g00359, Peaxi162Scf00011g00819, Peaxi162Scf00011g00940, Peaxi162Scf00011g00941, Peaxi162Scf00011g01126, Peaxi162Scf00011g01219, Peaxi162Scf00011g01430, Peaxi162Scf00011g01619, Peaxi162Scf00011g01628, Peaxi162Scf00011g01726, Peaxi162Scf00011g01832, Peaxi162Scf00011g01844, Peaxi162Scf00011g02814, Peaxi162Scf00012g00161, Peaxi162Scf00012g01429, Peaxi162Scf00012g01522, Peaxi162Scf00012g01921,
Peaxi162Scf00013g00007, Peaxi162Scf00013g00084, Peaxi162Scf00013g00098, Peaxi162Scf00013g00122, Peaxi162Scf00013g00124, Peaxi162Scf00013g00132, Peaxi162Scf00013g00140, Peaxi162Scf00013g00321, Peaxi162Scf00013g00432, Peaxi162Scf00013g00627, Peaxi162Scf00013g00630, Peaxi162Scf00013g00739, Peaxi162Scf00013g00832, Peaxi162Scf00014g00053, Peaxi162Scf00014g00113, Peaxi162Scf00014g00156, Peaxi162Scf00014g00165, Peaxi162Scf00014g00192, Peaxi162Scf00014g01917, Peaxi162Scf00015g00033, Peaxi162Scf00015g00039, Peaxi162Scf00015g00045, Peaxi162Scf00015g00058, Peaxi162Scf00015g00131, Peaxi162Scf00015g00145,
Peaxi162Scf00015g00181, Peaxi162Scf00015g00208, Peaxi162Scf00015g00245, Peaxi162Scf00015g00251, Peaxi162Scf00015g00268, Peaxi162Scf00015g00840, Peaxi162Scf00015g01918, Peaxi162Scf00015g02014, Peaxi162Scf00015g02916, Peaxi162Scf00015g10039, Peaxi162Scf00016g00045, Peaxi162Scf00016g00048, Peaxi162Scf00016g00114, Peaxi162Scf00016g00146, Peaxi162Scf00016g00211, Peaxi162Scf00016g00239, Peaxi162Scf00016g00244, Peaxi162Scf00016g00288, Peaxi162Scf00016g00435, Peaxi162Scf00016g00735, Peaxi162Scf00016g00831, Peaxi162Scf00016g01128, Peaxi162Scf00016g01538, Peaxi162Scf00016g01628, Peaxi162Scf00016g01636,
Peaxi162Scf00016g01731, Peaxi162Scf00016g01956, Peaxi162Scf00016g02313, Peaxi162Scf00016g03117, Peaxi162Scf00016g03128, Peaxi162Scf00016g03456, Peaxi162Scf00016g10015, Peaxi162Scf00016g10154, Peaxi162Scf00016t00071, Peaxi162Scf00017g00186, Peaxi162Scf00017g00227, Peaxi162Scf00017g00238, Peaxi162Scf00017g00318, Peaxi162Scf00017g00321, Peaxi162Scf00017g00816, Peaxi162Scf00017g01518, Peaxi162Scf00017g01720, Peaxi162Scf00017g02211, Peaxi162Scf00017g02219, Peaxi162Scf00017g02338, Peaxi162Scf00017g02427, Peaxi162Scf00017g02717, Peaxi162Scf00017g02718, Peaxi162Scf00017g02830, Peaxi162Scf00017g02835,
Peaxi162Scf00017g02910, Peaxi162Scf00017g02914, Peaxi162Scf00017g03246, Peaxi162Scf00017g03287, Peaxi162Scf00018g00081, Peaxi162Scf00018g02310, Peaxi162Scf00019g00033, Peaxi162Scf00019g00174, Peaxi162Scf00019g00184, Peaxi162Scf00019g00211, Peaxi162Scf00020g00076, Peaxi162Scf00020g00082, Peaxi162Scf00020g00088, Peaxi162Scf00020g00139, Peaxi162Scf00020g00152, Peaxi162Scf00020g00184, Peaxi162Scf00020g00201, Peaxi162Scf00020g00248, Peaxi162Scf00020g00611, Peaxi162Scf00020g00731, Peaxi162Scf00020g01022, Peaxi162Scf00020g01031, Peaxi162Scf00020g01526, Peaxi162Scf00020g02126, Peaxi162Scf00020g02131,
Peaxi162Scf00020g02136, Peaxi162Scf00020t00071, Peaxi162Scf00021g00046, Peaxi162Scf00021g00069, Peaxi162Scf00021g00108, Peaxi162Scf00021g00112, Peaxi162Scf00021g00161, Peaxi162Scf00021g00205, Peaxi162Scf00021g00238, Peaxi162Scf00021g00922, Peaxi162Scf00021g01411, Peaxi162Scf00021g01519, Peaxi162Scf00021g02317, Peaxi162Scf00021g02618, Peaxi162Scf00022g00005, Peaxi162Scf00023g00136, Peaxi162Scf00023g00718, Peaxi162Scf00023g02531, Peaxi162Scf00024g00041, Peaxi162Scf00024g01711, Peaxi162Scf00024g01922, Peaxi162Scf00024g02317, Peaxi162Scf00024g03215, Peaxi162Scf00025g00153, Peaxi162Scf00025g00263,
Peaxi162Scf00025g00327, Peaxi162Scf00025g02313, Peaxi162Scf00025g02322, Peaxi162Scf00025g02431, Peaxi162Scf00025g02620, Peaxi162Scf00025g02821, Peaxi162Scf00025g02825, Peaxi162Scf00026g00009, Peaxi162Scf00026g00014, Peaxi162Scf00026g00288, Peaxi162Scf00026g00914, Peaxi162Scf00026g01510, Peaxi162Scf00026g03113, Peaxi162Scf00027g00225, Peaxi162Scf00027g02615, Peaxi162Scf00028g00094, Peaxi162Scf00028g00419, Peaxi162Scf00029g00007, Peaxi162Scf00029g00012, Peaxi162Scf00029g00142, Peaxi162Scf00029g00164, Peaxi162Scf00029g02413, Peaxi162Scf00029g02519, Peaxi162Scf00029g02812, Peaxi162Scf00029g02913,
Peaxi162Scf00029g03213, Peaxi162Scf00030g00052, Peaxi162Scf00030g01017, Peaxi162Scf00031g00092, Peaxi162Scf00031g00232, Peaxi162Scf00031g00242, Peaxi162Scf00031g00258, Peaxi162Scf00031g02423, Peaxi162Scf00031g02716, Peaxi162Scf00034g00049, Peaxi162Scf00034g01011, Peaxi162Scf00034g02721, Peaxi162Scf00035g00092, Peaxi162Scf00035g02213, Peaxi162Scf00035g02520, Peaxi162Scf00035g02522, Peaxi162Scf00035g02717, Peaxi162Scf00036g00062, Peaxi162Scf00036g00222, Peaxi162Scf00036g00318, Peaxi162Scf00036g01918, Peaxi162Scf00037g00018, Peaxi162Scf00037g00083, Peaxi162Scf00037g00085, Peaxi162Scf00037g00122,
Peaxi162Scf00037g00226, Peaxi162Scf00037g00237, Peaxi162Scf00037g00333, Peaxi162Scf00037g00517, Peaxi162Scf00037g01115, Peaxi162Scf00037g01515, Peaxi162Scf00038g00211, Peaxi162Scf00038g00217, Peaxi162Scf00038g00247, Peaxi162Scf00038g00615, Peaxi162Scf00038g00910, Peaxi162Scf00038g00918, Peaxi162Scf00038g01028, Peaxi162Scf00038g01031, Peaxi162Scf00038g01124, Peaxi162Scf00038g01142, Peaxi162Scf00038g01145, Peaxi162Scf00038g01151, Peaxi162Scf00038g01416, Peaxi162Scf00038g01451, Peaxi162Scf00038g01522, Peaxi162Scf00038g01528, Peaxi162Scf00038g01951, Peaxi162Scf00038g02026, Peaxi162Scf00038g02414,
Peaxi162Scf00038g02446, Peaxi162Scf00038g02450, Peaxi162Scf00038g02533, Peaxi162Scf00038g02639, Peaxi162Scf00038g02649, Peaxi162Scf00038g02653, Peaxi162Scf00039g00045, Peaxi162Scf00039g00073, Peaxi162Scf00039g00117, Peaxi162Scf00039g00233, Peaxi162Scf00039g00614, Peaxi162Scf00040g00020, Peaxi162Scf00040g00187, Peaxi162Scf00041g00103, Peaxi162Scf00041g00212, Peaxi162Scf00041g01015, Peaxi162Scf00041g01316, Peaxi162Scf00041g01424, Peaxi162Scf00041g01737, Peaxi162Scf00041g10112, Peaxi162Scf00042g00125, Peaxi162Scf00042g00273, Peaxi162Scf00043g00177, Peaxi162Scf00043g00216, Peaxi162Scf00043g02713,
Peaxi162Scf00045g00110, Peaxi162Scf00045g00131, Peaxi162Scf00045g00132, Peaxi162Scf00045g00192, Peaxi162Scf00045g00235, Peaxi162Scf00045g00327, Peaxi162Scf00045g00539, Peaxi162Scf00045g00729, Peaxi162Scf00045g01023, Peaxi162Scf00045g01323, Peaxi162Scf00045g01447, Peaxi162Scf00045g01456, Peaxi162Scf00045g01824, Peaxi162Scf00045g01932, Peaxi162Scf00045g01941, Peaxi162Scf00045g02010, Peaxi162Scf00045g02025, Peaxi162Scf00045g02114, Peaxi162Scf00045g02523, Peaxi162Scf00045g02530, Peaxi162Scf00046g00154, Peaxi162Scf00046g00155, Peaxi162Scf00046g00418, Peaxi162Scf00046g01211, Peaxi162Scf00047g00009,
Peaxi162Scf00047g00074, Peaxi162Scf00047g00134, Peaxi162Scf00047g00221, Peaxi162Scf00047g00228, Peaxi162Scf00047g00229, Peaxi162Scf00047g00336, Peaxi162Scf00047g00342, Peaxi162Scf00047g00522, Peaxi162Scf00047g00635, Peaxi162Scf00047g00729, Peaxi162Scf00047g00922, Peaxi162Scf00047g01312, Peaxi162Scf00047g01532, Peaxi162Scf00047g01633, Peaxi162Scf00047g01929, Peaxi162Scf00047g02135, Peaxi162Scf00047g02430, Peaxi162Scf00047g02458, Peaxi162Scf00048g00042, Peaxi162Scf00048g00171, Peaxi162Scf00048g00184, Peaxi162Scf00048g00194, Peaxi162Scf00048g00195, Peaxi162Scf00048g00816, Peaxi162Scf00049g00231,
Peaxi162Scf00049g00261, Peaxi162Scf00049g01112, Peaxi162Scf00049g01318, Peaxi162Scf00049g02512, Peaxi162Scf00050g00068, Peaxi162Scf00050g00101, Peaxi162Scf00050g00131, Peaxi162Scf00050g00214, Peaxi162Scf00050g00628, Peaxi162Scf00051g00621, Peaxi162Scf00051g01011, Peaxi162Scf00051g01114, Peaxi162Scf00051g01815, Peaxi162Scf00052g00121, Peaxi162Scf00052g00336, Peaxi162Scf00052g01813, Peaxi162Scf00053g00253, Peaxi162Scf00055g00149, Peaxi162Scf00055g02414, Peaxi162Scf00056g00031, Peaxi162Scf00056g00119, Peaxi162Scf00056g00316, Peaxi162Scf00057g00011, Peaxi162Scf00057g00623, Peaxi162Scf00057g02231,
Peaxi162Scf00057g02318, Peaxi162Scf00058g00202, Peaxi162Scf00058g00281, Peaxi162Scf00058g00614, Peaxi162Scf00058g02710, Peaxi162Scf00059g00193, Peaxi162Scf00060g00176, Peaxi162Scf00060g00252, Peaxi162Scf00060g00413, Peaxi162Scf00060g00811, Peaxi162Scf00061g00093, Peaxi162Scf00061g00917, Peaxi162Scf00062g00013, Peaxi162Scf00062g00073, Peaxi162Scf00062g00133, Peaxi162Scf00062g00138, Peaxi162Scf00062g00166, Peaxi162Scf00062g00921, Peaxi162Scf00062g00930, Peaxi162Scf00062g01024, Peaxi162Scf00062g01919, Peaxi162Scf00062g01924, Peaxi162Scf00063g00410, Peaxi162Scf00064g00007, Peaxi162Scf00064g00008,
Peaxi162Scf00064g00010, Peaxi162Scf00064g00017, Peaxi162Scf00064g00024, Peaxi162Scf00064g00135, Peaxi162Scf00064g00199, Peaxi162Scf00064g00331, Peaxi162Scf00064g00433, Peaxi162Scf00064g01133, Peaxi162Scf00064g01327, Peaxi162Scf00064g01413, Peaxi162Scf00064g01426, Peaxi162Scf00064g01427, Peaxi162Scf00064g01525, Peaxi162Scf00064g01530, Peaxi162Scf00064g01822, Peaxi162Scf00065g00002, Peaxi162Scf00065g00036, Peaxi162Scf00065g00041, Peaxi162Scf00065g00077, Peaxi162Scf00065g00099, Peaxi162Scf00065g01031, Peaxi162Scf00065g01123, Peaxi162Scf00065g01511, Peaxi162Scf00065g01522, Peaxi162Scf00065g01533,
Peaxi162Scf00066g00072, Peaxi162Scf00066g00424, Peaxi162Scf00066g00613, Peaxi162Scf00066g01127, Peaxi162Scf00066g01414, Peaxi162Scf00066g01518, Peaxi162Scf00066g01813, Peaxi162Scf00066g02121, Peaxi162Scf00067g02525, Peaxi162Scf00068g02310, Peaxi162Scf00068g02311, Peaxi162Scf00068g02513, Peaxi162Scf00069g00003, Peaxi162Scf00069g00117, Peaxi162Scf00069g00163, Peaxi162Scf00069g00202, Peaxi162Scf00069g00214, Peaxi162Scf00069g00612, Peaxi162Scf00069g01838, Peaxi162Scf00069g01935, Peaxi162Scf00069g02235, Peaxi162Scf00069g02247, Peaxi162Scf00070g00013, Peaxi162Scf00071g00031, Peaxi162Scf00071g00134,
Peaxi162Scf00071g00228, Peaxi162Scf00071g00439, Peaxi162Scf00071g00650, Peaxi162Scf00071g00710, Peaxi162Scf00071g00831, Peaxi162Scf00071g01142, Peaxi162Scf00071g01413, Peaxi162Scf00072g00089, Peaxi162Scf00072g00411, Peaxi162Scf00073g00110, Peaxi162Scf00073g00132, Peaxi162Scf00073g00173, Peaxi162Scf00073g00231, Peaxi162Scf00073g00918, Peaxi162Scf00073g01310, Peaxi162Scf00073g01611, Peaxi162Scf00073g01730, Peaxi162Scf00073g01818, Peaxi162Scf00073g01924, Peaxi162Scf00073g02024, Peaxi162Scf00073g02027, Peaxi162Scf00073g02029, Peaxi162Scf00073g02119, Peaxi162Scf00073g02335, Peaxi162Scf00073g02339,
Peaxi162Scf00074g00005, Peaxi162Scf00074g00026, Peaxi162Scf00074g00087, Peaxi162Scf00074g00092, Peaxi162Scf00074g00113, Peaxi162Scf00074g00227, Peaxi162Scf00074g00344, Peaxi162Scf00074g00356, Peaxi162Scf00074g00363, Peaxi162Scf00074g00364, Peaxi162Scf00074g00424, Peaxi162Scf00074g00543, Peaxi162Scf00074g00547, Peaxi162Scf00074g00624, Peaxi162Scf00074g00626, Peaxi162Scf00074g00636, Peaxi162Scf00074g00928, Peaxi162Scf00074g01618, Peaxi162Scf00074g01625, Peaxi162Scf00074g01724, Peaxi162Scf00074g01735, Peaxi162Scf00074g02025, Peaxi162Scf00074g02028, Peaxi162Scf00074g10019, Peaxi162Scf00075g00009,
Peaxi162Scf00075g00107, Peaxi162Scf00075g01235, Peaxi162Scf00075g01328, Peaxi162Scf00075g01420, Peaxi162Scf00075g01626, Peaxi162Scf00076g00232, Peaxi162Scf00076g00330, Peaxi162Scf00076g00717, Peaxi162Scf00076g00824, Peaxi162Scf00076g00918, Peaxi162Scf00076g00923, Peaxi162Scf00076g01048, Peaxi162Scf00077g00061, Peaxi162Scf00078g00021, Peaxi162Scf00078g00059, Peaxi162Scf00078g00112, Peaxi162Scf00078g00341, Peaxi162Scf00078g00352, Peaxi162Scf00078g00422, Peaxi162Scf00078g00824, Peaxi162Scf00078g01223, Peaxi162Scf00078g01324, Peaxi162Scf00078g01336, Peaxi162Scf00079g00194, Peaxi162Scf00079g00211,
Peaxi162Scf00079g00716, Peaxi162Scf00081g00064, Peaxi162Scf00081g00151, Peaxi162Scf00081g00214, Peaxi162Scf00081g00232, Peaxi162Scf00081g00618, Peaxi162Scf00082g01114, Peaxi162Scf00082g01512, Peaxi162Scf00082g10216, Peaxi162Scf00083g00420, Peaxi162Scf00083g00425, Peaxi162Scf00083g00513, Peaxi162Scf00084g00314, Peaxi162Scf00084g00613, Peaxi162Scf00084g00915, Peaxi162Scf00086g00432, Peaxi162Scf00087g00128, Peaxi162Scf00087g00314, Peaxi162Scf00087g00814, Peaxi162Scf00088g00016, Peaxi162Scf00088g00076, Peaxi162Scf00088g00077, Peaxi162Scf00088g00085, Peaxi162Scf00088g00125, Peaxi162Scf00088g00156,
Peaxi162Scf00088g01011, Peaxi162Scf00088g01622, Peaxi162Scf00089g00045, Peaxi162Scf00089g00242, Peaxi162Scf00089g00334, Peaxi162Scf00089g00635, Peaxi162Scf00089g01132, Peaxi162Scf00089g01230, Peaxi162Scf00089g01333, Peaxi162Scf00089g01344, Peaxi162Scf00089g01530, Peaxi162Scf00089g01735, Peaxi162Scf00089g01810, Peaxi162Scf00090g00194, Peaxi162Scf00090g00818, Peaxi162Scf00090g00913, Peaxi162Scf00091g00063, Peaxi162Scf00091g00169, Peaxi162Scf00091g00616, Peaxi162Scf00092g00082, Peaxi162Scf00092g00131, Peaxi162Scf00092g00152, Peaxi162Scf00092g00336, Peaxi162Scf00092g00337, Peaxi162Scf00092g00718,
Peaxi162Scf00092g01118, Peaxi162Scf00094g00116, Peaxi162Scf00094g00161, Peaxi162Scf00095g00061, Peaxi162Scf00095g00133, Peaxi162Scf00095g00168, Peaxi162Scf00095g00723, Peaxi162Scf00095g00912, Peaxi162Scf00095g01016, Peaxi162Scf00096g00026, Peaxi162Scf00096g00098, Peaxi162Scf00096g00129, Peaxi162Scf00096g00412, Peaxi162Scf00096g00714, Peaxi162Scf00096g00716, Peaxi162Scf00096g00826, Peaxi162Scf00096g01114, Peaxi162Scf00096g01617, Peaxi162Scf00096g01714, Peaxi162Scf00097g00171, Peaxi162Scf00097g01013, Peaxi162Scf00098g00148, Peaxi162Scf00098g01531, Peaxi162Scf00098g01533, Peaxi162Scf00098g01535,
Peaxi162Scf00099g00191, Peaxi162Scf00100g00048, Peaxi162Scf00100g00325, Peaxi162Scf00100g00714, Peaxi162Scf00100g00816, Peaxi162Scf00100g01525, Peaxi162Scf00101g00114, Peaxi162Scf00102g00085, Peaxi162Scf00102g00086, Peaxi162Scf00102g00110, Peaxi162Scf00102g00169, Peaxi162Scf00102g00518, Peaxi162Scf00102g00521, Peaxi162Scf00102g00527, Peaxi162Scf00102g00927, Peaxi162Scf00102g01136, Peaxi162Scf00102g01140, Peaxi162Scf00102g01237, Peaxi162Scf00102g01343, Peaxi162Scf00102g01356, Peaxi162Scf00102g01431, Peaxi162Scf00102g01512, Peaxi162Scf00102g01717, Peaxi162Scf00103g00144, Peaxi162Scf00103g00811,
Peaxi162Scf00103g01918, Peaxi162Scf00103g01924, Peaxi162Scf00104g00061, Peaxi162Scf00104g01210, Peaxi162Scf00105g01113, Peaxi162Scf00105g01442, Peaxi162Scf00106g00042, Peaxi162Scf00106g00162, Peaxi162Scf00106g00224, Peaxi162Scf00107g01117, Peaxi162Scf00107g02024, Peaxi162Scf00108g00115, Peaxi162Scf00108g00186, Peaxi162Scf00108g00420, Peaxi162Scf00108g00911, Peaxi162Scf00108g01311, Peaxi162Scf00108t00071, Peaxi162Scf00109g00034, Peaxi162Scf00109g00118, Peaxi162Scf00109g00411, Peaxi162Scf00110g00197, Peaxi162Scf00110g00912, Peaxi162Scf00111g00009, Peaxi162Scf00111g00220, Peaxi162Scf00111g00528,
Peaxi162Scf00111g00533, Peaxi162Scf00111g01012, Peaxi162Scf00111g01137, Peaxi162Scf00111g01139, Peaxi162Scf00111g01221, Peaxi162Scf00111g01334, Peaxi162Scf00111g01466, Peaxi162Scf00111g01468, Peaxi162Scf00112g01719, Peaxi162Scf00114g00029, Peaxi162Scf00114g00035, Peaxi162Scf00115g00006, Peaxi162Scf00115g00135, Peaxi162Scf00116g00083, Peaxi162Scf00116g00214, Peaxi162Scf00116g01410, Peaxi162Scf00117g00009, Peaxi162Scf00117g00057, Peaxi162Scf00117g00118, Peaxi162Scf00117g00315, Peaxi162Scf00117g01732, Peaxi162Scf00117g01736, Peaxi162Scf00118g00003, Peaxi162Scf00118g01811, Peaxi162Scf00118g02018,
Peaxi162Scf00119g00015, Peaxi162Scf00119g00083, Peaxi162Scf00119g00126, Peaxi162Scf00119g00159, Peaxi162Scf00119g01015, Peaxi162Scf00119g01313, Peaxi162Scf00120g00213, Peaxi162Scf00120g00215, Peaxi162Scf00120g00311, Peaxi162Scf00120g00519, Peaxi162Scf00120g00814, Peaxi162Scf00120g01529, Peaxi162Scf00121g02441, Peaxi162Scf00121g02447, Peaxi162Scf00121t00141, Peaxi162Scf00122g00410, Peaxi162Scf00122g02013, Peaxi162Scf00123g00099, Peaxi162Scf00123g01123, Peaxi162Scf00123g01711, Peaxi162Scf00124g01724, Peaxi162Scf00125g00210, Peaxi162Scf00126g00107, Peaxi162Scf00126g00126, Peaxi162Scf00126g00232,
Peaxi162Scf00126g00526, Peaxi162Scf00126g10123, Peaxi162Scf00126t00041, Peaxi162Scf00127g00006, Peaxi162Scf00127g00018, Peaxi162Scf00127g00202, Peaxi162Scf00128g00034, Peaxi162Scf00128g00052, Peaxi162Scf00128g00124, Peaxi162Scf00128g00134, Peaxi162Scf00128g00137, Peaxi162Scf00128g00168, Peaxi162Scf00128g00930, Peaxi162Scf00128g00937, Peaxi162Scf00128g01043, Peaxi162Scf00128g01130, Peaxi162Scf00128g01541, Peaxi162Scf00128g01713, Peaxi162Scf00128g01742, Peaxi162Scf00128g01744, Peaxi162Scf00128g01758, Peaxi162Scf00128g01763, Peaxi162Scf00128g01777, Peaxi162Scf00129g00014, Peaxi162Scf00129g00042,
Peaxi162Scf00129g00533, Peaxi162Scf00129g00635, Peaxi162Scf00129g00925, Peaxi162Scf00129g00946, Peaxi162Scf00129g01020, Peaxi162Scf00129g01327, Peaxi162Scf00129g01663, Peaxi162Scf00130g00112, Peaxi162Scf00130g00214, Peaxi162Scf00130g00316, Peaxi162Scf00130g00326, Peaxi162Scf00130g00519, Peaxi162Scf00130g00520, Peaxi162Scf00130g00724, Peaxi162Scf00130g00824, Peaxi162Scf00130g00831, Peaxi162Scf00130g00920, Peaxi162Scf00130g01210, Peaxi162Scf00131g00119, Peaxi162Scf00132g00006, Peaxi162Scf00132g00018, Peaxi162Scf00132g00062, Peaxi162Scf00132g00240, Peaxi162Scf00133g00143, Peaxi162Scf00133g00149,
Peaxi162Scf00133g00152, Peaxi162Scf00133g00155, Peaxi162Scf00133g00157, Peaxi162Scf00133g00158, Peaxi162Scf00133g00161, Peaxi162Scf00133t00071, Peaxi162Scf00134g00138, Peaxi162Scf00134g00151, Peaxi162Scf00134g00614, Peaxi162Scf00135g00111, Peaxi162Scf00135g00128, Peaxi162Scf00135g00132, Peaxi162Scf00135g00149, Peaxi162Scf00135g00213, Peaxi162Scf00136g00128, Peaxi162Scf00136g00222, Peaxi162Scf00136g00622, Peaxi162Scf00136g01213, Peaxi162Scf00136g01811, Peaxi162Scf00136g01912, Peaxi162Scf00136g02010, Peaxi162Scf00137g00124, Peaxi162Scf00137g00313, Peaxi162Scf00139g00312, Peaxi162Scf00140g00310,
Peaxi162Scf00140g00812, Peaxi162Scf00140g01119, Peaxi162Scf00140g01310, Peaxi162Scf00141g00081, Peaxi162Scf00141g00726, Peaxi162Scf00141g01331, Peaxi162Scf00141g01428, Peaxi162Scf00141t00001, Peaxi162Scf00145g00061, Peaxi162Scf00145g00078, Peaxi162Scf00145g00081, Peaxi162Scf00145g00117, Peaxi162Scf00145g00168, Peaxi162Scf00145g00187, Peaxi162Scf00145g01214, Peaxi162Scf00145g01313, Peaxi162Scf00145g01719, Peaxi162Scf00145g02113, Peaxi162Scf00146g00068, Peaxi162Scf00146g00517, Peaxi162Scf00146g00719, Peaxi162Scf00146g01316, Peaxi162Scf00147g00092, Peaxi162Scf00147g00185, Peaxi162Scf00147g01412,
Peaxi162Scf00147g01820, Peaxi162Scf00147t00181, Peaxi162Scf00149g00225, Peaxi162Scf00149g00813, Peaxi162Scf00150g00811, Peaxi162Scf00151g00022, Peaxi162Scf00151g00820, Peaxi162Scf00152g00009, Peaxi162Scf00152g00013, Peaxi162Scf00152g00111, Peaxi162Scf00152g00131, Peaxi162Scf00152g00242, Peaxi162Scf00152g00329, Peaxi162Scf00152g00337, Peaxi162Scf00152g00930, Peaxi162Scf00152g00935, Peaxi162Scf00152g01118, Peaxi162Scf00152g01342, Peaxi162Scf00152t00091, Peaxi162Scf00153g00103, Peaxi162Scf00153g00217, Peaxi162Scf00153g00815, Peaxi162Scf00153g00816, Peaxi162Scf00153g01842, Peaxi162Scf00154g00026,
Peaxi162Scf00154g00133, Peaxi162Scf00155g00022, Peaxi162Scf00156g00044, Peaxi162Scf00156g00139, Peaxi162Scf00156g00214, Peaxi162Scf00156g00620, Peaxi162Scf00156g00922, Peaxi162Scf00157g01411, Peaxi162Scf00157g01535, Peaxi162Scf00157g01538, Peaxi162Scf00158g00077, Peaxi162Scf00158g00165, Peaxi162Scf00159g00078, Peaxi162Scf00159g01029, Peaxi162Scf00159g01112, Peaxi162Scf00160g00068, Peaxi162Scf00160g00146, Peaxi162Scf00160g00719, Peaxi162Scf00160g00829, Peaxi162Scf00160g01038, Peaxi162Scf00160g01112, Peaxi162Scf00160g01124, Peaxi162Scf00160g01617, Peaxi162Scf00160g01620, Peaxi162Scf00160g01764,
Peaxi162Scf00161g00511, Peaxi162Scf00161g01639, Peaxi162Scf00163g00009, Peaxi162Scf00163g00178, Peaxi162Scf00164g00613, Peaxi162Scf00164g01517, Peaxi162Scf00164g01525, Peaxi162Scf00164g01526, Peaxi162Scf00165g00710, Peaxi162Scf00165g01015, Peaxi162Scf00165g01518, Peaxi162Scf00165g01810, Peaxi162Scf00165g01845, Peaxi162Scf00166g00046, Peaxi162Scf00166g00342, Peaxi162Scf00166g00344, Peaxi162Scf00166g00530, Peaxi162Scf00166g00626, Peaxi162Scf00166g00643, Peaxi162Scf00166g00825, Peaxi162Scf00166g01027, Peaxi162Scf00166g01042, Peaxi162Scf00167g00017, Peaxi162Scf00167g00134, Peaxi162Scf00167g00216,
Peaxi162Scf00167g00512, Peaxi162Scf00167g00611, Peaxi162Scf00167g01325, Peaxi162Scf00168g01520, Peaxi162Scf00169g00062, Peaxi162Scf00169g00218, Peaxi162Scf00169g00220, Peaxi162Scf00170g00022, Peaxi162Scf00170g00041, Peaxi162Scf00170g00120, Peaxi162Scf00170g00215, Peaxi162Scf00170g00413, Peaxi162Scf00170g00624, Peaxi162Scf00171g00094, Peaxi162Scf00171g00239, Peaxi162Scf00171g00243, Peaxi162Scf00171g00315, Peaxi162Scf00171g00618, Peaxi162Scf00171g00619, Peaxi162Scf00171g00621, Peaxi162Scf00171g00931, Peaxi162Scf00171g01025, Peaxi162Scf00173g00023, Peaxi162Scf00173g00520, Peaxi162Scf00174g00056,
Peaxi162Scf00174g00062, Peaxi162Scf00174g00068, Peaxi162Scf00174g00073, Peaxi162Scf00174g01119, Peaxi162Scf00174g01410, Peaxi162Scf00175g00125, Peaxi162Scf00175g00330, Peaxi162Scf00175g00420, Peaxi162Scf00175g00927, Peaxi162Scf00176g00082, Peaxi162Scf00176g00113, Peaxi162Scf00176g00132, Peaxi162Scf00176g01639, Peaxi162Scf00177g00065, Peaxi162Scf00177g00124, Peaxi162Scf00178g00067, Peaxi162Scf00178g00072, Peaxi162Scf00178g00113, Peaxi162Scf00178g00613, Peaxi162Scf00178g00614, Peaxi162Scf00179g00097, Peaxi162Scf00179g00221, Peaxi162Scf00180g00011, Peaxi162Scf00181g00073, Peaxi162Scf00182g00009,
Peaxi162Scf00182g00014, Peaxi162Scf00182g00038, Peaxi162Scf00182g00057, Peaxi162Scf00182g00213, Peaxi162Scf00183g00418, Peaxi162Scf00183g00420, Peaxi162Scf00183g00421, Peaxi162Scf00183g00717, Peaxi162Scf00184g00013, Peaxi162Scf00184g00418, Peaxi162Scf00185g00042, Peaxi162Scf00185g00816, Peaxi162Scf00185g01625, Peaxi162Scf00186g00122, Peaxi162Scf00186g01312, Peaxi162Scf00188g00134, Peaxi162Scf00188g00418, Peaxi162Scf00188g00617, Peaxi162Scf00189g00121, Peaxi162Scf00189g00521, Peaxi162Scf00189g00522, Peaxi162Scf00189g00919, Peaxi162Scf00189g00920, Peaxi162Scf00190g00074, Peaxi162Scf00190g01523,
Peaxi162Scf00191g00077, Peaxi162Scf00191g01113, Peaxi162Scf00191g01212, Peaxi162Scf00191g01422, Peaxi162Scf00192g00016, Peaxi162Scf00192g00018, Peaxi162Scf00192g00028, Peaxi162Scf00192g00046, Peaxi162Scf00192g00414, Peaxi162Scf00192g00519, Peaxi162Scf00192g00613, Peaxi162Scf00192g00719, Peaxi162Scf00192g00721, Peaxi162Scf00192t00001, Peaxi162Scf00193g00023, Peaxi162Scf00193g00730, Peaxi162Scf00194g00002, Peaxi162Scf00194g00015, Peaxi162Scf00194g01049, Peaxi162Scf00195g00099, Peaxi162Scf00195g00830, Peaxi162Scf00195g01111, Peaxi162Scf00196g00002, Peaxi162Scf00196g00007, Peaxi162Scf00196g00113,
Peaxi162Scf00196g01022, Peaxi162Scf00197g00002, Peaxi162Scf00197g00046, Peaxi162Scf00197g00052, Peaxi162Scf00198g00015, Peaxi162Scf00198g00124, Peaxi162Scf00198g00136, Peaxi162Scf00198g00137, Peaxi162Scf00198g00411, Peaxi162Scf00198g00513, Peaxi162Scf00199g00612, Peaxi162Scf00201g00034, Peaxi162Scf00201g00230, Peaxi162Scf00201g00414, Peaxi162Scf00201g00422, Peaxi162Scf00202g00010, Peaxi162Scf00202g00089, Peaxi162Scf00203g00110, Peaxi162Scf00203g00126, Peaxi162Scf00203g01423, Peaxi162Scf00204g00097, Peaxi162Scf00205g00004, Peaxi162Scf00205g00023, Peaxi162Scf00205g00919, Peaxi162Scf00205g01127,
Peaxi162Scf00205g01217, Peaxi162Scf00206g01112, Peaxi162Scf00207g00023, Peaxi162Scf00207g00116, Peaxi162Scf00207g00139, Peaxi162Scf00207g00230, Peaxi162Scf00207g00310, Peaxi162Scf00207g00432, Peaxi162Scf00207g00442, Peaxi162Scf00207g00640, Peaxi162Scf00207g00645, Peaxi162Scf00207g00840, Peaxi162Scf00207g00946, Peaxi162Scf00207g01035, Peaxi162Scf00207g01137, Peaxi162Scf00207g01213, Peaxi162Scf00207g01363, Peaxi162Scf00207g01421, Peaxi162Scf00207g01530, Peaxi162Scf00207g01546, Peaxi162Scf00208g00027, Peaxi162Scf00208g00083, Peaxi162Scf00209g00130, Peaxi162Scf00209g00516, Peaxi162Scf00210g00163,
Peaxi162Scf00211g00129, Peaxi162Scf00212g00069, Peaxi162Scf00212g00413, Peaxi162Scf00213g00118, Peaxi162Scf00213g00914, Peaxi162Scf00213g01016, Peaxi162Scf00214g00068, Peaxi162Scf00214g01313, Peaxi162Scf00215g00114, Peaxi162Scf00215g00510, Peaxi162Scf00216g00126, Peaxi162Scf00217g00713, Peaxi162Scf00218g00166, Peaxi162Scf00218g00178, Peaxi162Scf00218g00314, Peaxi162Scf00218g00813, Peaxi162Scf00218g02111, Peaxi162Scf00219g00512, Peaxi162Scf00220g00091, Peaxi162Scf00220g00119, Peaxi162Scf00221g00015, Peaxi162Scf00221g00513, Peaxi162Scf00222g00016, Peaxi162Scf00222g00117, Peaxi162Scf00222g00238,
Peaxi162Scf00222g00240, Peaxi162Scf00222g00246, Peaxi162Scf00222g00316, Peaxi162Scf00223g00138, Peaxi162Scf00223g01514, Peaxi162Scf00223g01515, Peaxi162Scf00223t00011, Peaxi162Scf00224g00034, Peaxi162Scf00224g00217, Peaxi162Scf00224g00218, Peaxi162Scf00224g00411, Peaxi162Scf00225g00128, Peaxi162Scf00225g00132, Peaxi162Scf00226g00002, Peaxi162Scf00226g00013, Peaxi162Scf00226g00416, Peaxi162Scf00226g00919, Peaxi162Scf00227g00008, Peaxi162Scf00227g00720, Peaxi162Scf00227g00915, Peaxi162Scf00228g00056, Peaxi162Scf00228g00914, Peaxi162Scf00229g01515, Peaxi162Scf00230g00717, Peaxi162Scf00231g00021,
Peaxi162Scf00231g00029, Peaxi162Scf00231g00061, Peaxi162Scf00231g00252, Peaxi162Scf00231g00322, Peaxi162Scf00231g00330, Peaxi162Scf00231g00332, Peaxi162Scf00231g00431, Peaxi162Scf00231g00432, Peaxi162Scf00231g01116, Peaxi162Scf00231g10125, Peaxi162Scf00232g00076, Peaxi162Scf00232g00101, Peaxi162Scf00232g00110, Peaxi162Scf00232g00227, Peaxi162Scf00233g00069, Peaxi162Scf00235g00010, Peaxi162Scf00235g00326, Peaxi162Scf00235g00327, Peaxi162Scf00235g00732, Peaxi162Scf00236g00042, Peaxi162Scf00236g00710, Peaxi162Scf00236g01011, Peaxi162Scf00237g00002, Peaxi162Scf00237g00005, Peaxi162Scf00237g00061,
Peaxi162Scf00237g00101, Peaxi162Scf00237g01814, Peaxi162Scf00238g00091, Peaxi162Scf00238g01417, Peaxi162Scf00240g00129, Peaxi162Scf00240g01429, Peaxi162Scf00241g00013, Peaxi162Scf00241g00023, Peaxi162Scf00241g00029, Peaxi162Scf00241g00030, Peaxi162Scf00241g00420, Peaxi162Scf00241g00528, Peaxi162Scf00241g01010, Peaxi162Scf00242g00025, Peaxi162Scf00243g00151, Peaxi162Scf00244g00413, Peaxi162Scf00245g00018, Peaxi162Scf00245g00319, Peaxi162Scf00245g01315, Peaxi162Scf00246g00096, Peaxi162Scf00247g00005, Peaxi162Scf00247g00049, Peaxi162Scf00249g00025, Peaxi162Scf00249g00068, Peaxi162Scf00249g00123,
Peaxi162Scf00249g00811, Peaxi162Scf00251g01122, Peaxi162Scf00251g01217, Peaxi162Scf00252g00123, Peaxi162Scf00252g00221, Peaxi162Scf00252g00412, Peaxi162Scf00253g00038, Peaxi162Scf00253g00142, Peaxi162Scf00253g01319, Peaxi162Scf00253g01410, Peaxi162Scf00254g00041, Peaxi162Scf00254g00101, Peaxi162Scf00254g00215, Peaxi162Scf00254g00421, Peaxi162Scf00254g00512, Peaxi162Scf00254g00518, Peaxi162Scf00254g00619, Peaxi162Scf00254g00712, Peaxi162Scf00256g00811, Peaxi162Scf00258g00123, Peaxi162Scf00258g00438, Peaxi162Scf00258g00618, Peaxi162Scf00258g00728, Peaxi162Scf00259g00126, Peaxi162Scf00259g00213,
Peaxi162Scf00259g00710, Peaxi162Scf00261g00127, Peaxi162Scf00262g00059, Peaxi162Scf00263g00033, Peaxi162Scf00263g00122, Peaxi162Scf00263g00417, Peaxi162Scf00263g00614, Peaxi162Scf00264g00089, Peaxi162Scf00264g00414, Peaxi162Scf00264g00846, Peaxi162Scf00265g00015, Peaxi162Scf00265g00714, Peaxi162Scf00266g00718, Peaxi162Scf00267g00137, Peaxi162Scf00267g01016, Peaxi162Scf00268g01418, Peaxi162Scf00269g01617, Peaxi162Scf00269g01621, Peaxi162Scf00270g00074, Peaxi162Scf00270g00422, Peaxi162Scf00270g00813, Peaxi162Scf00270g00816, Peaxi162Scf00270g00824, Peaxi162Scf00271g00048, Peaxi162Scf00271g00614,
Peaxi162Scf00271g00835, Peaxi162Scf00272g00094, Peaxi162Scf00272g00922, Peaxi162Scf00273g00085, Peaxi162Scf00273g00091, Peaxi162Scf00273g00320, Peaxi162Scf00273g01016, Peaxi162Scf00274g00075, Peaxi162Scf00274g00082, Peaxi162Scf00274g00311, Peaxi162Scf00274g00732, Peaxi162Scf00274g00752, Peaxi162Scf00274g00855, Peaxi162Scf00275g00215, Peaxi162Scf00276g00123, Peaxi162Scf00276g00616, Peaxi162Scf00280g00065, Peaxi162Scf00281g00059, Peaxi162Scf00281g00066, Peaxi162Scf00281g00313, Peaxi162Scf00282g00133, Peaxi162Scf00282g00137, Peaxi162Scf00282g00211, Peaxi162Scf00282g00338, Peaxi162Scf00282g00616
